A KEGG organism pathway
Organism: Thermomonas sp. HDW16 (Prokaryotes > Bacteria > other Gammaproteobacteria > Thermomonas)
Derived from the reference map by orthology, which does not show that the pathway is active here.

Reaction sequence 1 (genes listed for only part of it):
(1) Sulfur-carrier protein => Adenylyl-[sulfur-carrier protein]. Reaction R07459. No gene is listed for this step.
(2) Adenylyl-[sulfur-carrier protein] => Thiocarboxy-[sulfur-carrier protein]. Reaction R07461. No gene is listed for this step.
(3) New starting compound: L-Tyrosine => Iminoglycine. Reaction R10246. No gene is listed for this step.
(4) 1-Deoxy-D-xylulose 5-phosphate + Iminoglycine + Thiocarboxy-[sulfur-carrier protein] => 2-[(2R,5Z)-2-Carboxy-4-methylthiazol-5(2H)-ylidene]ethyl phosphate. 1-Deoxy-D-xylulose 5-phosphate + Iminoglycine + Thiocarboxy-[sulfur-carrier protein] <=> 2-[(2R,5Z)-2-Carboxy-4-methylthiazol-5(2H)-ylidene]ethyl phosphate + Sulfur-carrier protein + 2 H2O (R10247, EC 2.8.1.10). Catalysed by thiazole synthase: G7079_03890.
(5) 2-[(2R,5Z)-2-Carboxy-4-methylthiazol-5(2H)-ylidene]ethyl phosphate => 2-(2-Carboxy-4-methylthiazol-5-yl)ethyl phosphate. Reaction R09977. No gene is listed for this step.
(6) New starting compound: Aminoimidazole ribotide => 4-Amino-2-methyl-5-(phosphooxymethyl)pyrimidine. Aminoimidazole ribotide + S-Adenosyl-L-methionine <=> 4-Amino-2-methyl-5-(phosphooxymethyl)pyrimidine + 5'-Deoxyadenosine + L-Methionine + Formate + CO (R03472, EC 4.1.99.17). Catalysed by phosphomethylpyrimidine synthase: thiC (G7079_03375).
(7) 4-Amino-2-methyl-5-(phosphooxymethyl)pyrimidine => 4-Amino-5-hydroxymethyl-2-methylpyrimidine diphosphate. ATP + 4-Amino-2-methyl-5-(phosphooxymethyl)pyrimidine <=> ADP + 4-Amino-5-hydroxymethyl-2-methylpyrimidine diphosphate (R04509, EC 2.7.4.7). Catalysed by hydroxymethylpyrimidine/phosphomethylpyrimidine kinase: thiD (G7079_06405).
(8) 4-Amino-5-hydroxymethyl-2-methylpyrimidine diphosphate + 2-(2-Carboxy-4-methylthiazol-5-yl)ethyl phosphate => Thiamin monophosphate. 4-Amino-5-hydroxymethyl-2-methylpyrimidine diphosphate + 2-(2-Carboxy-4-methylthiazol-5-yl)ethyl phosphate <=> Thiamin monophosphate + Diphosphate + CO2 (R10712, EC 2.5.1.3). Catalysed by thiamine-phosphate pyrophosphorylase: G7079_03485.
(9) Thiamin monophosphate => Thiamin diphosphate. ATP + Thiamin monophosphate <=> ADP + Thiamin diphosphate (R00617, EC 2.7.4.16). Catalysed by thiamine-monophosphate kinase: thiL (G7079_12335).

Reaction sequence 2 (genes listed for only part of it):
(1) 5-(2-Hydroxyethyl)-4-methylthiazole => 4-Methyl-5-(2-phosphooxyethyl)thiazole. Reaction R04448. No gene is listed for this step.
(2) New starting compound: 4-Amino-5-hydroxymethyl-2-methylpyrimidine => 4-Amino-2-methyl-5-(phosphooxymethyl)pyrimidine. ATP + 4-Amino-5-hydroxymethyl-2-methylpyrimidine <=> ADP + 4-Amino-2-methyl-5-(phosphooxymethyl)pyrimidine (R03471, EC 2.7.1.49). Catalysed by hydroxymethylpyrimidine/phosphomethylpyrimidine kinase: thiD.
(3) 4-Amino-2-methyl-5-(phosphooxymethyl)pyrimidine => 4-Amino-5-hydroxymethyl-2-methylpyrimidine diphosphate. Reaction R04509 (thiD), as in step 7 of reaction sequence 1.
(4) 4-Amino-5-hydroxymethyl-2-methylpyrimidine diphosphate + 4-Methyl-5-(2-phosphooxyethyl)thiazole => Thiamin monophosphate. 4-Amino-5-hydroxymethyl-2-methylpyrimidine diphosphate + 4-Methyl-5-(2-phosphooxyethyl)thiazole <=> Diphosphate + Thiamin monophosphate (R03223, EC 2.5.1.3). Catalysed by thiamine-phosphate pyrophosphorylase: G7079_03485.

Further reactions:
- Thiamin monophosphate => Thiamine. Thiamin monophosphate + H2O <=> Thiamine + Orthophosphate (R02135, EC 3.1.3.1, 3.1.3.100). Catalysed by alkaline phosphatase: G7079_10665; ribosome biogenesis GTPase / thiamine phosphate phosphatase: rsgA (G7079_02565).
- Thiamin diphosphate => Thiamin monophosphate. Thiamin diphosphate + H2O <=> Thiamin monophosphate + Orthophosphate (R00615, EC 3.6.1.-). Catalysed by ribosome biogenesis GTPase / thiamine phosphate phosphatase: rsgA.
- Thiamin diphosphate => Thiamin triphosphate. Thiamin diphosphate + ADP <=> Thiamin triphosphate + AMP (R11319, EC 2.7.4.3). Catalysed by adenylate kinase: G7079_03420.
- D-Glyceraldehyde 3-phosphate + Pyruvate => 1-Deoxy-D-xylulose 5-phosphate. Pyruvate + D-Glyceraldehyde 3-phosphate <=> 1-Deoxy-D-xylulose 5-phosphate + CO2 (R05636, EC 2.2.1.7). Catalysed by 1-deoxy-D-xylulose-5-phosphate synthase: dxs (G7079_05420).

Name of this pathway: Thiamine metabolism - Thermomonas sp. HDW16
KEGG pathway theh00730
Class: Metabolism > Metabolism of cofactors and vitamins
